Organism: Niallia endozanthoxylica. Proteins placed by automatic annotation (unreviewed entries).

Sub-pathway: chorismate from D-erythrose 4-phosphate and phosphoenolpyruvate
Step 2 of 7: 3-dehydroquinate synthase (EC 4.2.3.4). Genes: aroB (F4V44_09620, A0A5J5HWP9)
  7-phospho-2-dehydro-3-deoxy-D-arabino-heptonate = 3-dehydroquinate + phosphate [RHEA:21968]
Step 3 of 7: 3-dehydroquinate dehydratase (EC 4.2.1.10). Genes: aroD (F4V44_24320, A0A5J5H3Q5), aroD (F4V44_02590, A0A5J5I2M2)
  3-dehydroquinate = 3-dehydroshikimate + H2O [RHEA:21096]
Step 4 of 7: shikimate dehydrogenase (NADP(+)) (EC 1.1.1.25); quinate/shikimate dehydrogenase [NAD(P)(+)] (EC 1.1.1.282); quinate/shikimate dehydrogenase (NAD(+)) (EC 1.1.1.24). Genes: aroE (F4V44_02595, A0A5J5I497)
  shikimate + NADP(+) = 3-dehydroshikimate + NADPH + H(+) [RHEA:17737]
  shikimate + NAD(+) = 3-dehydroshikimate + NADH + H(+) [RHEA:17741]
  L-quinate + NAD(+) = 3-dehydroquinate + NADH + H(+) [RHEA:22364]
Step 4 of 7: shikimate dehydrogenase (NADP(+)) (EC 1.1.1.25); quinate/shikimate dehydrogenase [NAD(P)(+)] (EC 1.1.1.282); quinate/shikimate dehydrogenase (NAD(+)) (EC 1.1.1.24). Genes: aroE (F4V44_10990, A0A5J5HUZ8)
  shikimate + NADP(+) = 3-dehydroshikimate + NADPH + H(+) [RHEA:17737]
  L-quinate + NAD(+) = 3-dehydroquinate + NADH + H(+) [RHEA:22364]
  shikimate + NAD(+) = 3-dehydroshikimate + NADH + H(+) [RHEA:17741]
Step 5 of 7: shikimate kinase (EC 2.7.1.71). Genes: aroK (F4V44_18670, A0A5J5HIA2)
  shikimate + ATP = 3-phosphoshikimate + ADP + H(+) [RHEA:13121]
Step 6 of 7: 3-phosphoshikimate 1-carboxyvinyltransferase (EC 2.5.1.19). Genes: aroA (F4V44_09600, A0A5J5HU98)
  3-phosphoshikimate + phosphoenolpyruvate = 5-O-(1-carboxyvinyl)-3-phosphoshikimate + phosphate [RHEA:21256]
Step 7 of 7: chorismate synthase (EC 4.2.3.5). Genes: aroC (F4V44_09625, A0A5J5HYK3)
  5-O-(1-carboxyvinyl)-3-phosphoshikimate = chorismate + phosphate [RHEA:21020]

Pathway: chorismate biosynthesis (metabolic intermediate biosynthesis) in Niallia endozanthoxylica.
